One subsystem of Lelliottia_amnigena_S10_bc10_testmultiplegenomes (TheMEMOLab/SalmonMicrobialGenomeAtlas_SMGA), a genome-scale metabolic model of Lelliottia amnigena: 15 reactions and 16 genes.

1. adenylsuccinate lyase, EC 4.3.2.2
   N6-(1,2-Dicarboxyethyl)-AMP ⇌ AMP + Fumarate  (cytosol)
   Genes: Lelliottia_amnigena_S10_bc10__testmultiplegenomes.RAST.CDS.4763 or Lelliottia_amnigena_S10_bc10__testmultiplegenomes.RAST.CDS.4763

2. adenylosuccinate lyase, EC 4.3.2.2
   (S)-2-[5-Amino-1-(5-phospho-D-ribosyl)imidazole-4-carboxamido]succinate ⇌ 5-Amino-1-(5-Phospho-D-ribosyl)imidazole-4-carboxamide + Fumarate  (cytosol)
   Genes: Lelliottia_amnigena_S10_bc10__testmultiplegenomes.RAST.CDS.4763

3. Phosphoribosylaminoimidazolecarboxamide Formyltransferase, EC 2.1.2.3
   10-Formyltetrahydrofolate + 5-Amino-1-(5-Phospho-D-ribosyl)imidazole-4-carboxamide ⇌ 5-Formamido-1-(5-phospho-D-ribosyl)imidazole-4-carboxamide + 5,6,7,8-Tetrahydrofolate  (cytosol)
   Genes: Lelliottia_amnigena_S10_bc10__testmultiplegenomes.RAST.CDS.3118

4. IMP Cyclohydrolase, EC 2.1.2.3, 3.5.4.10
   Water + IMP ⇌ 5-Formamido-1-(5-phospho-D-ribosyl)imidazole-4-carboxamide  (cytosol)
   Genes: Lelliottia_amnigena_S10_bc10__testmultiplegenomes.RAST.CDS.3118

5. 1-(5-Phosphoribosyl)-5-amino-4-imidazolecarboxamide:pyrophosphate phosphoribosyltransferase
   5-Amino-4-imidazolecarboxyamide + 5-Phospho-alpha-D-ribose 1-diphosphate → 5-Amino-1-(5-Phospho-D-ribosyl)imidazole-4-carboxamide + proton + Diphosphate  (cytosol)
   Genes: Lelliottia_amnigena_S10_bc10__testmultiplegenomes.RAST.CDS.3960

6. phosphoribosylaminoimidazole carboxylase (mutase rxn), EC 5.4.99.18
   5-amino-1-(5-phospho-D-ribosyl)imidazole-4-carboxylate ⇌ 5-phosphoribosyl-5-carboxyaminoimidazole  (cytosol)
   Genes: Lelliottia_amnigena_S10_bc10__testmultiplegenomes.RAST.CDS.3996

7. Glutamine Phosphoribosyldiphosphate Amidotransferase, EC 2.4.2.14
   L-glutamine + Water + 5-Phospho-alpha-D-ribose 1-diphosphate → L-glutamate + Diphosphate + 5-Phospho-beta-D-ribosylamine  (cytosol)
   Genes: Lelliottia_amnigena_S10_bc10__testmultiplegenomes.RAST.CDS.1197

8. phosphoribosylglycinamide synthetase
   ATP + Glycine + 5-Phospho-beta-D-ribosylamine → ADP + N1-(5-Phospho-D-ribosyl)glycinamide + proton + hydrogenphosphate  (cytosol)
   Genes: Lelliottia_amnigena_S10_bc10__testmultiplegenomes.RAST.CDS.3117

9. phosphoribosylglycinamide formyltransferase, irreversible
   10-Formyltetrahydrofolate + N1-(5-Phospho-D-ribosyl)glycinamide → N2-Formyl-N1-(5-phospho-D-ribosyl)glycinamide + proton + 5,6,7,8-Tetrahydrofolate  (cytosol)
   Genes: Lelliottia_amnigena_S10_bc10__testmultiplegenomes.RAST.CDS.1338

10. Phosphoribosylformylglycinamidine Synthase, EC 6.3.5.3
   ATP + N2-Formyl-N1-(5-phospho-D-ribosyl)glycinamide + L-glutamine + Water → ADP + 2-(Formamido)-N1-(5-phospho-D-ribosyl)acetamidine + L-glutamate + proton + hydrogenphosphate  (cytosol)
   Genes: (Lelliottia_amnigena_S10_bc10__testmultiplegenomes.RAST.CDS.1416 or Lelliottia_amnigena_S10_bc10__testmultiplegenomes.RAST.CDS.1415 or Lelliottia_amnigena_S10_bc10__testmultiplegenomes.RAST.CDS.1417) and (Lelliottia_amnigena_S10_bc10__testmultiplegenomes.RAST.CDS.1417 or Lelliottia_amnigena_S10_bc10__testmultiplegenomes.RAST.CDS.1415 or Lelliottia_amnigena_S10_bc10__testmultiplegenomes.RAST.CDS.1416)

11. phosphoribosylaminoimidazole synthase, EC 6.3.3.1
   ATP + 2-(Formamido)-N1-(5-phospho-D-ribosyl)acetamidine → ADP + 5-amino-1-(5-phospho-D-ribosyl)imidazole + 2 proton + hydrogenphosphate  (cytosol)
   Genes: Lelliottia_amnigena_S10_bc10__testmultiplegenomes.RAST.CDS.1337

12. phosphoribosylaminoimidazole carboxylase, EC 6.3.4.18
   5-amino-1-(5-phospho-D-ribosyl)imidazole + ATP + Bicarbonate → 5-phosphoribosyl-5-carboxyaminoimidazole + ADP + proton + hydrogenphosphate  (cytosol)
   Genes: Lelliottia_amnigena_S10_bc10__testmultiplegenomes.RAST.CDS.3995

13. GAR transformylase-T, EC 2.1.2, 2.1.2.-
   ATP + Formate + N1-(5-Phospho-D-ribosyl)glycinamide → ADP + N2-Formyl-N1-(5-phospho-D-ribosyl)glycinamide + proton + hydrogenphosphate  (cytosol)
   Genes: Lelliottia_amnigena_S10_bc10__testmultiplegenomes.RAST.CDS.567

14. Insosine Kinase, EC 2.7.1.73
   ATP + Inosine → ADP + proton + IMP  (cytosol)
   Genes: Lelliottia_amnigena_S10_bc10__testmultiplegenomes.RAST.CDS.3970

15. phosphoribosylaminoimidazolesuccinocarboxamide synthase, EC 6.3.2.6
   5-amino-1-(5-phospho-D-ribosyl)imidazole-4-carboxylate + L-aspartate + ATP → (S)-2-[5-Amino-1-(5-phospho-D-ribosyl)imidazole-4-carboxamido]succinate + ADP + proton + hydrogenphosphate  (cytosol)
   Genes: Lelliottia_amnigena_S10_bc10__testmultiplegenomes.RAST.CDS.1318 or Lelliottia_amnigena_S10_bc10__testmultiplegenomes.RAST.CDS.1317

Genes: Lelliottia_amnigena_S10_bc10__testmultiplegenomes.RAST.CDS.4763, Lelliottia_amnigena_S10_bc10__testmultiplegenomes.RAST.CDS.3960, Lelliottia_amnigena_S10_bc10__testmultiplegenomes.RAST.CDS.3118, Lelliottia_amnigena_S10_bc10__testmultiplegenomes.RAST.CDS.3995, Lelliottia_amnigena_S10_bc10__testmultiplegenomes.RAST.CDS.3996, Lelliottia_amnigena_S10_bc10__testmultiplegenomes.RAST.CDS.1338, Lelliottia_amnigena_S10_bc10__testmultiplegenomes.RAST.CDS.567, Lelliottia_amnigena_S10_bc10__testmultiplegenomes.RAST.CDS.1197, Lelliottia_amnigena_S10_bc10__testmultiplegenomes.RAST.CDS.3970, Lelliottia_amnigena_S10_bc10__testmultiplegenomes.RAST.CDS.3117, Lelliottia_amnigena_S10_bc10__testmultiplegenomes.RAST.CDS.1337, Lelliottia_amnigena_S10_bc10__testmultiplegenomes.RAST.CDS.1318, Lelliottia_amnigena_S10_bc10__testmultiplegenomes.RAST.CDS.1317, Lelliottia_amnigena_S10_bc10__testmultiplegenomes.RAST.CDS.1416, Lelliottia_amnigena_S10_bc10__testmultiplegenomes.RAST.CDS.1415, Lelliottia_amnigena_S10_bc10__testmultiplegenomes.RAST.CDS.1417

Subsystem: Purine synthesis